Pathway: Riboflavin metabolism - Jonesia denitrificans
KEGG pathway jde00740
Organism: Jonesia denitrificans (Prokaryotes > Bacteria > Actinomycetota > Jonesia)
The steps and any description are KEGG's general ones. This genome's genes are matched to them by orthology.
Class: Metabolism > Metabolism of cofactors and vitamins

[Riboflavin biosynthesis, plants and bacteria, GTP => riboflavin/FMN/FAD (module M00125, partly present)]
Step 1: GTP => 2,5-Diamino-6-(5-phospho-D-ribosylamino)pyrimidin-4(3H)-one. GTP + 4 H2O <=> Formate + 2,5-Diamino-6-(5-phospho-D-ribosylamino)pyrimidin-4(3H)-one + 2 Orthophosphate (R00425, EC 3.5.4.25). Catalysed by 3,4-dihydroxy 2-butanone 4-phosphate synthase / GTP cyclohydrolase II: Jden_0682.
Step 2: 2,5-Diamino-6-(5-phospho-D-ribosylamino)pyrimidin-4(3H)-one => 5-Amino-6-(5'-phosphoribosylamino)uracil. 2,5-Diamino-6-(5-phospho-D-ribosylamino)pyrimidin-4(3H)-one + H2O <=> 5-Amino-6-(5'-phosphoribosylamino)uracil + Ammonia (R03459, EC 3.5.4.26). Catalysed by diaminohydroxyphosphoribosylaminopyrimidine deaminase / 5-amino-6-(5-phosphoribosylamino)uracil reductase: Jden_0680, Jden_0995.
Step 3: 5-Amino-6-(5'-phosphoribosylamino)uracil => 5-Amino-6-(5'-phospho-D-ribitylamino)uracil. 5-Amino-6-(5'-phospho-D-ribitylamino)uracil + NADP+ <=> 5-Amino-6-(5'-phosphoribosylamino)uracil + NADPH + H+ (R03458, EC 1.1.1.193). Catalysed by diaminohydroxyphosphoribosylaminopyrimidine deaminase / 5-amino-6-(5-phosphoribosylamino)uracil reductase: Jden_0680, Jden_0995.
Step 4: 5-Amino-6-(5'-phospho-D-ribitylamino)uracil => 5-Amino-6-(1-D-ribitylamino)uracil. Reaction R07280. No gene is listed for this step.
Step 5: New starting compound: D-Ribulose 5-phosphate => L-3,4-Dihydroxybutan-2-one 4-phosphate. D-Ribulose 5-phosphate <=> L-3,4-Dihydroxybutan-2-one 4-phosphate + Formate (R07281, EC 4.1.99.12). Catalysed by 3,4-dihydroxy 2-butanone 4-phosphate synthase / GTP cyclohydrolase II: Jden_0682.
Step 6: 5-Amino-6-(1-D-ribitylamino)uracil + L-3,4-Dihydroxybutan-2-one 4-phosphate => 6,7-Dimethyl-8-(D-ribityl)lumazine. 5-Amino-6-(1-D-ribitylamino)uracil + L-3,4-Dihydroxybutan-2-one 4-phosphate <=> 6,7-Dimethyl-8-(D-ribityl)lumazine + 2 H2O + Orthophosphate (R04457, EC 2.5.1.78). Catalysed by 6,7-dimethyl-8-ribityllumazine synthase: Jden_0683.
Step 7: 6,7-Dimethyl-8-(D-ribityl)lumazine => Riboflavin. 2 6,7-Dimethyl-8-(D-ribityl)lumazine <=> Riboflavin + 5-Amino-6-(1-D-ribitylamino)uracil (R00066, EC 2.5.1.9). Catalysed by riboflavin synthase: Jden_0681.
Step 8: Riboflavin => FMN. ATP + Riboflavin <=> ADP + FMN (R00549, EC 2.7.1.26). Catalysed by riboflavin kinase / FMN adenylyltransferase: Jden_1022.
Step 9: FMN => FAD. ATP + FMN <=> Diphosphate + FAD (R00161, EC 2.7.7.2). Catalysed by riboflavin kinase / FMN adenylyltransferase: Jden_1022.

[Further reactions]
  FMN => Reduced FMN. Reduced FMN + NADP+ <=> FMN + NADPH + H+ (R05706, EC 1.5.1.38). Catalysed by FMN reductase: Jden_1276.
  Prenol => Dimethylallyl phosphate. Prenol + ATP <=> Dimethylallyl phosphate + ADP (R12897, EC 2.7.1.-). Catalysed by hydroxyethylthiazole kinase: Jden_1181.

[Compounds on the reference map, across all species]
FAD; GTP; FMN; D-Ribulose 5-phosphate; Dimethylallyl diphosphate; Riboflavin; Ribitol; Reduced riboflavin; 5-Amino-6-(5'-phosphoribosylamino)uracil; 2,5-Diamino-6-(5-phospho-D-ribosylamino)pyrimidin-4(3H)-one; FADH2; Prenol; Lumichrome; Reduced FMN; Dimethylbenzimidazole; 6,7-Dimethyl-8-(D-ribityl)lumazine; 5-Amino-6-(5'-phospho-D-ribitylamino)uracil; 5-Amino-6-(1-D-ribitylamino)uracil; 7-Hydroxy-6-methyl-8-ribityllumazine; L-3,4-Dihydroxybutan-2-one 4-phosphate; 2-Amino-5-formylamino-6-(5-phospho-D-ribosylamino)pyrimidin-4(3H)-one; 2,5-Diamino-6-(5-phospho-D-ribitylamino)pyrimidin-4(3H)-one; Dimethylallyl phosphate; Prenylated FMNH2

[Related pathways]
  Pentose phosphate pathway; Pentose and glucuronate interconversions; Purine metabolism; Porphyrin metabolism; Terpenoid backbone biosynthesis
